D-ribose degradation in Saccharopolyspora phatthalungensis

Class: Carbohydrate metabolism. Proteins placed by automatic annotation (unreviewed entries).

Sub-pathway: D-ribose 5-phosphate from beta-D-ribopyranose
Step 2 of 2: ribokinase (EC 2.7.1.15). Genes: rbsK (BJ970_000733, A0A840Q3B9)
  D-ribose + ATP = D-ribose 5-phosphate + ADP + H(+) [RHEA:13697]
